Fatty acid degradation - Corallococcus coralloides
KEGG pathway ccx00071
Organism: Corallococcus coralloides (Prokaryotes > Bacteria > Myxococcota > Corallococcus)
The steps and any description are KEGG's general ones. This genome's genes are matched to them by orthology.
Class: Metabolism > Lipid metabolism

## beta-Oxidation (module M00087, complete in this genome)
1) Palmitoyl-CoA => trans-Hexadec-2-enoyl-CoA. Palmitoyl-CoA + FAD <=> trans-Hexadec-2-enoyl-CoA + FADH2 (R01279, EC 1.3.3.6, 1.3.8.7, 1.3.8.8). Catalysed by acyl-CoA oxidase: mmgC3 (COCOR_07019); acyl-CoA dehydrogenase: bbsG (COCOR_01584), bbsG1 (COCOR_02177), mmgC1 (COCOR_04669), yngJ3 (COCOR_04995), COCOR_05691, COCOR_06468; long-chain-acyl-CoA dehydrogenase: mmgC (COCOR_02170).
2) trans-Hexadec-2-enoyl-CoA <=> (S)-3-Hydroxyhexadecanoyl-CoA. (S)-3-Hydroxyhexadecanoyl-CoA <=> trans-Hexadec-2-enoyl-CoA + H2O (R04738, EC 4.2.1.17). Catalysed by 3-hydroxyacyl-CoA dehydrogenase / enoyl-CoA hydratase / 3-hydroxybutyryl-CoA epimerase: fadJ1 (COCOR_02168), fadJ (COCOR_02198).
3) (S)-3-Hydroxyhexadecanoyl-CoA <=> 3-Oxopalmitoyl-CoA. (S)-3-Hydroxyhexadecanoyl-CoA + NAD+ <=> 3-Oxopalmitoyl-CoA + NADH + H+ (R04737, EC 1.1.1.35). Catalysed by 3-hydroxyacyl-CoA dehydrogenase / enoyl-CoA hydratase / 3-hydroxybutyryl-CoA epimerase: fadJ1, fadJ; 3-hydroxyacyl-CoA dehydrogenase: fadN (COCOR_02362).
4) 3-Oxopalmitoyl-CoA <=> Tetradecanoyl-CoA + Acetyl-CoA. Tetradecanoyl-CoA + Acetyl-CoA <=> CoA + 3-Oxopalmitoyl-CoA (R03991, EC 2.3.1.16). Catalysed by acetyl-CoA acyltransferase: fadI (COCOR_02197), fadA2 (COCOR_02363).
5) Tetradecanoyl-CoA => trans-Tetradec-2-enoyl-CoA. Tetradecanoyl-CoA + FAD <=> trans-Tetradec-2-enoyl-CoA + FADH2 (R03990, EC 1.3.3.6, 1.3.8.7, 1.3.8.8). Catalysed by acyl-CoA oxidase: mmgC3; acyl-CoA dehydrogenase: bbsG, bbsG1, mmgC1, yngJ3, COCOR_05691, COCOR_06468; long-chain-acyl-CoA dehydrogenase: mmgC.
6) trans-Tetradec-2-enoyl-CoA <=> (S)-3-Hydroxytetradecanoyl-CoA. (S)-3-Hydroxytetradecanoyl-CoA <=> trans-Tetradec-2-enoyl-CoA + H2O (R04740, EC 4.2.1.17). Catalysed by 3-hydroxyacyl-CoA dehydrogenase / enoyl-CoA hydratase / 3-hydroxybutyryl-CoA epimerase: fadJ1, fadJ.
7) (S)-3-Hydroxytetradecanoyl-CoA <=> 3-Oxotetradecanoyl-CoA. (S)-3-Hydroxytetradecanoyl-CoA + NAD+ <=> 3-Oxotetradecanoyl-CoA + NADH (R04739, EC 1.1.1.35). Catalysed by 3-hydroxyacyl-CoA dehydrogenase / enoyl-CoA hydratase / 3-hydroxybutyryl-CoA epimerase: fadJ1, fadJ; 3-hydroxyacyl-CoA dehydrogenase: fadN.
8) 3-Oxotetradecanoyl-CoA <=> Lauroyl-CoA + Acetyl-CoA. Lauroyl-CoA + Acetyl-CoA <=> CoA + 3-Oxotetradecanoyl-CoA (R03858, EC 2.3.1.16). Catalysed by acetyl-CoA acyltransferase: fadI, fadA2.
9) Lauroyl-CoA => 2-trans-Dodecenoyl-CoA. Lauroyl-CoA + FAD <=> 2-trans-Dodecenoyl-CoA + FADH2 (R03857, EC 1.3.3.6, 1.3.8.7, 1.3.8.8). Catalysed by acyl-CoA oxidase: mmgC3; acyl-CoA dehydrogenase: bbsG, bbsG1, mmgC1, yngJ3, COCOR_05691, COCOR_06468; long-chain-acyl-CoA dehydrogenase: mmgC.
10) 2-trans-Dodecenoyl-CoA <=> (S)-3-Hydroxydodecanoyl-CoA. (S)-3-Hydroxydodecanoyl-CoA <=> 2-trans-Dodecenoyl-CoA + H2O (R04170, EC 4.2.1.17). Catalysed by 3-hydroxyacyl-CoA dehydrogenase / enoyl-CoA hydratase / 3-hydroxybutyryl-CoA epimerase: fadJ1, fadJ.
11) (S)-3-Hydroxydodecanoyl-CoA <=> 3-Oxododecanoyl-CoA. (S)-3-Hydroxydodecanoyl-CoA + NAD+ <=> 3-Oxododecanoyl-CoA + NADH + H+ (R04741, EC 1.1.1.35). Catalysed by 3-hydroxyacyl-CoA dehydrogenase / enoyl-CoA hydratase / 3-hydroxybutyryl-CoA epimerase: fadJ1, fadJ; 3-hydroxyacyl-CoA dehydrogenase: fadN.
12) 3-Oxododecanoyl-CoA <=> Decanoyl-CoA + Acetyl-CoA. Decanoyl-CoA + Acetyl-CoA <=> CoA + 3-Oxododecanoyl-CoA (R04742, EC 2.3.1.16). Catalysed by acetyl-CoA acyltransferase: fadI, fadA2.
13) Decanoyl-CoA => trans-Dec-2-enoyl-CoA. Decanoyl-CoA + FAD <=> trans-Dec-2-enoyl-CoA + FADH2 (R04754, EC 1.3.3.6, 1.3.8.7, 1.3.8.8). Catalysed by acyl-CoA oxidase: mmgC3; acyl-CoA dehydrogenase: bbsG, bbsG1, mmgC1, yngJ3, COCOR_05691, COCOR_06468; long-chain-acyl-CoA dehydrogenase: mmgC.
14) trans-Dec-2-enoyl-CoA <=> (S)-Hydroxydecanoyl-CoA. (S)-Hydroxydecanoyl-CoA <=> trans-Dec-2-enoyl-CoA + H2O (R04744, EC 4.2.1.17). Catalysed by 3-hydroxyacyl-CoA dehydrogenase / enoyl-CoA hydratase / 3-hydroxybutyryl-CoA epimerase: fadJ1, fadJ.
15) (S)-Hydroxydecanoyl-CoA <=> 3-Oxodecanoyl-CoA. (S)-Hydroxydecanoyl-CoA + NAD+ <=> 3-Oxodecanoyl-CoA + NADH + H+ (R04743, EC 1.1.1.35). Catalysed by 3-hydroxyacyl-CoA dehydrogenase: fadN.
16) 3-Oxodecanoyl-CoA <=> Octanoyl-CoA + Acetyl-CoA. Octanoyl-CoA + Acetyl-CoA <=> CoA + 3-Oxodecanoyl-CoA (R03778, EC 2.3.1.16). Catalysed by acetyl-CoA acyltransferase: fadI, fadA2.
17) Octanoyl-CoA => trans-Oct-2-enoyl-CoA. Octanoyl-CoA + FAD <=> trans-Oct-2-enoyl-CoA + FADH2 (R03777, EC 1.3.3.6, 1.3.8.7, 1.3.8.8). Catalysed by acyl-CoA oxidase: mmgC3; acyl-CoA dehydrogenase: bbsG, bbsG1, mmgC1, yngJ3, COCOR_05691, COCOR_06468; long-chain-acyl-CoA dehydrogenase: mmgC.
18) trans-Oct-2-enoyl-CoA <=> (S)-3-Hydroxyoctanoyl-CoA. (S)-3-Hydroxyoctanoyl-CoA <=> trans-Oct-2-enoyl-CoA + H2O (R04746, EC 4.2.1.17). Catalysed by 3-hydroxyacyl-CoA dehydrogenase / enoyl-CoA hydratase / 3-hydroxybutyryl-CoA epimerase: fadJ1, fadJ.
19) (S)-3-Hydroxyoctanoyl-CoA <=> 3-Oxooctanoyl-CoA. (S)-3-Hydroxyoctanoyl-CoA + NAD+ <=> 3-Oxooctanoyl-CoA + NADH + H+ (R04745, EC 1.1.1.35). Catalysed by 3-hydroxyacyl-CoA dehydrogenase / enoyl-CoA hydratase / 3-hydroxybutyryl-CoA epimerase: fadJ1, fadJ; 3-hydroxyacyl-CoA dehydrogenase: fadN.
20) 3-Oxooctanoyl-CoA <=> Hexanoyl-CoA + Acetyl-CoA. Hexanoyl-CoA + Acetyl-CoA <=> CoA + 3-Oxooctanoyl-CoA (R04747, EC 2.3.1.16). Catalysed by acetyl-CoA acyltransferase: fadI, fadA2.
21) Hexanoyl-CoA => trans-Hex-2-enoyl-CoA. Hexanoyl-CoA + FAD <=> trans-Hex-2-enoyl-CoA + FADH2 (R04751, EC 1.3.3.6, 1.3.8.1, 1.3.8.7, 1.3.8.8). Catalysed by acyl-CoA oxidase: mmgC3; butyryl-CoA dehydrogenase: yngJ2 (COCOR_04188); acyl-CoA dehydrogenase: bbsG, bbsG1, mmgC1, yngJ3, COCOR_05691, COCOR_06468; long-chain-acyl-CoA dehydrogenase: mmgC.
22) trans-Hex-2-enoyl-CoA <=> (S)-Hydroxyhexanoyl-CoA. (S)-Hydroxyhexanoyl-CoA <=> trans-Hex-2-enoyl-CoA + H2O (R04749, EC 4.2.1.17). Catalysed by 3-hydroxyacyl-CoA dehydrogenase / enoyl-CoA hydratase / 3-hydroxybutyryl-CoA epimerase: fadJ1, fadJ.
23) (S)-Hydroxyhexanoyl-CoA <=> 3-Oxohexanoyl-CoA. (S)-Hydroxyhexanoyl-CoA + NAD+ <=> 3-Oxohexanoyl-CoA + NADH + H+ (R04748, EC 1.1.1.35). Catalysed by 3-hydroxyacyl-CoA dehydrogenase / enoyl-CoA hydratase / 3-hydroxybutyryl-CoA epimerase: fadJ1, fadJ; 3-hydroxyacyl-CoA dehydrogenase: fadN.
24) 3-Oxohexanoyl-CoA <=> Butanoyl-CoA + Acetyl-CoA. Acetyl-CoA + Butanoyl-CoA <=> CoA + 3-Oxohexanoyl-CoA (R01177, EC 2.3.1.16, 2.3.1.9). Catalysed by acetyl-CoA C-acetyltransferase: fadA (COCOR_01714), fadA1 (COCOR_02169), pcaF (COCOR_04192), COCOR_06717; acetyl-CoA acyltransferase: fadI, fadA2.
25) Butanoyl-CoA => Crotonoyl-CoA. Butanoyl-CoA + FAD <=> FADH2 + Crotonoyl-CoA (R01175, EC 1.3.3.6, 1.3.8.1, 1.3.8.7). Catalysed by acyl-CoA oxidase: mmgC3; butyryl-CoA dehydrogenase: yngJ2; acyl-CoA dehydrogenase: bbsG, bbsG1, mmgC1, yngJ3, COCOR_05691, COCOR_06468.
26) Crotonoyl-CoA <=> (S)-3-Hydroxybutanoyl-CoA. (S)-3-Hydroxybutanoyl-CoA <=> Crotonoyl-CoA + H2O (R03026, EC 4.2.1.17). Catalysed by 3-hydroxyacyl-CoA dehydrogenase / enoyl-CoA hydratase / 3-hydroxybutyryl-CoA epimerase: fadJ1, fadJ.
27) (S)-3-Hydroxybutanoyl-CoA <=> Acetoacetyl-CoA. (S)-3-Hydroxybutanoyl-CoA + NAD+ <=> Acetoacetyl-CoA + NADH + H+ (R01975, EC 1.1.1.35). Catalysed by 3-hydroxyacyl-CoA dehydrogenase / enoyl-CoA hydratase / 3-hydroxybutyryl-CoA epimerase: fadJ1, fadJ; 3-hydroxyacyl-CoA dehydrogenase: fadN.
28) Acetoacetyl-CoA <=> Acetyl-CoA. 2 Acetyl-CoA <=> CoA + Acetoacetyl-CoA (R00238, EC 2.3.1.16, 2.3.1.9). Catalysed by acetyl-CoA C-acetyltransferase: fadA, fadA1, pcaF, COCOR_06717; acetyl-CoA acyltransferase: fadI, fadA2.

## Further reactions
* Hexadecanoic acid <=> Palmitoyl-CoA. ATP + Hexadecanoic acid + CoA <=> AMP + Palmitoyl-CoA + Diphosphate (R01280, EC 6.2.1.3). Catalysed by long-chain-fatty-acid---CoA ligase: lcfB (COCOR_01538), lcfB1 (COCOR_03100), fadD5 (COCOR_04525), fadD2 (COCOR_05103), fadD1 (COCOR_05270).
* (S)-3-Hydroxybutanoyl-CoA <=> (R)-3-Hydroxybutanoyl-CoA (R03276, EC 5.1.2.3). Catalysed by 3-hydroxyacyl-CoA dehydrogenase / enoyl-CoA hydratase / 3-hydroxybutyryl-CoA epimerase: fadJ1, fadJ.
* Glutaryl-CoA => Crotonoyl-CoA. Glutaryl-CoA + FAD <=> FADH2 + Crotonoyl-CoA + CO2 (R02487, EC 1.3.8.6). Catalysed by glutaryl-CoA dehydrogenase: bcd (COCOR_01318).
* Primary alcohol <=> Aldehyde. Primary alcohol + NAD+ <=> Aldehyde + NADH + H+ (R00623, EC 1.1.1.1). Catalysed by S-(hydroxymethyl)glutathione dehydrogenase / alcohol dehydrogenase: adh1 (COCOR_03877); alcohol dehydrogenase, propanol-preferring: adh3 (COCOR_00427).
* Aldehyde <=> Fatty acid. Aldehyde + NAD+ + H2O <=> Fatty acid + NADH + H+ (R00631, EC 1.2.1.3). Catalysed by aldehyde dehydrogenase (NAD+): alkH (COCOR_00535), alkH1 (COCOR_00536), ywdH (COCOR_02167), dhaS (COCOR_06121).

## Modules complete in this genome
* beta-Oxidation, acyl-CoA synthesis (M00086)
* beta-Oxidation (M00087)
